A KEGG organism pathway
Organism: Pseudoxanthomonas spadix (Prokaryotes > Bacteria > other Gammaproteobacteria > Pseudoxanthomonas)
Derived from the reference map by orthology, which does not show that the pathway is active here.

Reactions:
* Succinate + Quinone => Fumarate + Hydroquinone. Quinone + Succinate <=> Hydroquinone + Fumarate (R02164, EC 1.3.5.1). Catalysed by succinate dehydrogenase flavoprotein subunit: sdhA (DSC_09580); succinate dehydrogenase iron-sulfur subunit: sdhB (DSC_09575); succinate dehydrogenase cytochrome b subunit: DSC_09590; succinate dehydrogenase membrane anchor subunit: DSC_09585.
* Ubiquinone + NADH + H+ => Ubiquinol + NAD+. Ubiquinone + NADH + H+ + 4 H+ <=> Ubiquinol + NAD+ + 4 H+ (R11945, EC 7.1.1.2). Catalysed by NADH-quinone oxidoreductase subunit A: DSC_07050; NADH-quinone oxidoreductase subunit B: DSC_07055; NADH-quinone oxidoreductase subunit C: DSC_07060; NADH-quinone oxidoreductase subunit D: DSC_07065; NADH-quinone oxidoreductase subunit E: DSC_07070; NADH-quinone oxidoreductase subunit F: DSC_07075; NADH-quinone oxidoreductase subunit G: DSC_07080; NADH-quinone oxidoreductase subunit H: DSC_07085; NADH-quinone oxidoreductase subunit I: DSC_07090; NADH-quinone oxidoreductase subunit J: DSC_07095; NADH-quinone oxidoreductase subunit K: DSC_07100; NADH-quinone oxidoreductase subunit L: DSC_07105; NADH-quinone oxidoreductase subunit M: DSC_07110; NADH-quinone oxidoreductase subunit N: DSC_07115.

Other genes on the map:
* DSC_12400: ubiquinol-cytochrome c reductase, iron-sulfur subunit [K00411; EC 7.1.1.8]
* DSC_12395: ubiquinol cytochrome C oxidoreductase cytochrome B subunit [K00412]
* DSC_12390: ubiquinol cytochrome C oxidoreductase, cytochrome C1 subunit [K00413]
* DSC_15305: protoheme IX farnesyltransferase [K02257; EC 2.5.1.141]
* DSC_10795: cytochrome O ubiquinol oxidase subunit IV [K02300]
* DSC_15330: cytochrome C oxidase subunit III [K02276; EC 7.1.1.9]
* DSC_15345: cytochrome C oxidase subunit I [K02274; EC 7.1.1.9]
* DSC_15350: cytochrome C oxidase subunit II [K02275; EC 7.1.1.9]
* DSC_15335: cytochrome C oxidase assembly protein [K02258]
* DSC_15310: hypothetical protein [K02259; EC 1.17.99.9]
* DSC_08230: cbb3-type cytochrome c oxidase subunit I [K00404; EC 7.1.1.9]
* DSC_08235: cbb3-type cytochrome c oxidase subunit II [K00405]
* DSC_08240: hypothetical protein [K00407]
* DSC_08245: cytochrome C oxidase cbb3-type subunit III [K00406]
* DSC_10800: cytochrome O ubiquinol oxidase subunit III [K02299]
* DSC_10805: cytochrome O ubiquinol oxidase subunit I [K02298; EC 7.1.1.3]
* DSC_10810: cytochrome O ubiquinol oxidase subunit II [K02297; EC 7.1.1.3]
* DSC_06710: Cytochrome bd ubiquinol oxidase, subunit I [K00425; EC 7.1.1.7]
* DSC_14315: cytochrome D ubiquinol oxidase subunit 2 [K00425; EC 7.1.1.7]
* DSC_06715: cytochrome d ubiquinol oxidase, subunit II [K00426; EC 7.1.1.7]
* DSC_14310: cytochrome D ubiquinol oxidase subunit II [K00426; EC 7.1.1.7]
* DSC_14305: cyd operon protein YbgT [K00424; EC 7.1.1.7]
* DSC_08000: cytochrome c family protein [K08738]
* DSC_14720: F0F1 ATP synthase subunit alpha [K02111; EC 7.1.2.2, 7.2.2.1]
* DSC_14710: F0F1 ATP synthase subunit beta [K02112; EC 7.1.2.2, 7.2.2.1]
* DSC_14715: F0F1 ATP synthase subunit gamma [K02115]
* DSC_14725: F0F1 ATP synthase subunit delta [K02113]
* atpC (DSC_14705): F0F1 ATP synthase subunit epsilon [K02114]
* DSC_14740: F0F1 ATP synthase subunit A [K02108]
* DSC_14730: F0F1 ATP synthase subunit B [K02109]
* DSC_14735: hypothetical protein [K02110]
* DSC_13680: inorganic pyrophosphatase [K01507; EC 3.6.1.1]
* DSC_12145: polyphosphate kinase [K00937; EC 2.7.4.1]
* DSC_12955: polyphosphate kinase 2 [K22468; EC 2.7.4.34]

The pathway described above: Oxidative phosphorylation - Pseudoxanthomonas spadix
KEGG pathway psd00190
Class: Metabolism > Energy metabolism

Modules complete in this genome:
* Cytochrome c oxidase, cbb3-type (M00156)
* Cytochrome bd ubiquinol oxidase (M00153)
* NADH:quinone oxidoreductase, prokaryotes (M00144)
* Succinate dehydrogenase, prokaryotes (M00149)
* Cytochrome bc1 complex respiratory unit (M00151)
* Cytochrome c oxidase, prokaryotes (M00155)
* Cytochrome o ubiquinol oxidase (M00417)
* F-type ATPase, prokaryotes and chloroplasts (M00157)
